# Vesicle trafficking > multi-pathway trafficking regulation > target membrane fusion > SNARE membrane fusion complexes > Qc-type SNARE components

Organism: Zea mays
Source: MapMan bin assignment (MapMan store resource 537)

Vesicle trafficking > multi-pathway trafficking regulation > target membrane fusion > SNARE membrane fusion complexes > Qc-type SNARE components > SYP5-group component (2):
LOC100217094, LOC100193337

Vesicle trafficking > multi-pathway trafficking regulation > target membrane fusion > SNARE membrane fusion complexes > Qc-type SNARE components > SYP6-group component (2):
- LOC100273880 (uncharacterized LOC100273880)
- LOC103639462 (syntaxin-61)

Vesicle trafficking > multi-pathway trafficking regulation > target membrane fusion > SNARE membrane fusion complexes > Qc-type SNARE components > SYP7-group component (2):
- LOC100283631 (uncharacterized LOC100283631)
- LOC103634040 (PPR repeat - TIP49 superfamily - syntaxin pseudogene)

Vesicle trafficking > multi-pathway trafficking regulation > target membrane fusion > SNARE membrane fusion complexes > Qc-type SNARE components > Bs14-group component (2):
LOC100284212, LOC100285054

Vesicle trafficking > multi-pathway trafficking regulation > target membrane fusion > SNARE membrane fusion complexes > Qc-type SNARE components > SFT12-group component (2):
- LOC100276126 (uncharacterized LOC100276126)
- LOC100382407 (uncharacterized LOC100382407)

Identifier: 22.5.3.1.4
Parent bin: Vesicle trafficking > multi-pathway trafficking regulation > target membrane fusion > SNARE membrane fusion complexes
Child terms with annotated genes: Vesicle trafficking > multi-pathway trafficking regulation > target membrane fusion > SNARE membrane fusion complexes > Qc-type SNARE components > SYP5-group component (2); Vesicle trafficking > multi-pathway trafficking regulation > target membrane fusion > SNARE membrane fusion complexes > Qc-type SNARE components > SYP6-group component (2); Vesicle trafficking > multi-pathway trafficking regulation > target membrane fusion > SNARE membrane fusion complexes > Qc-type SNARE components > SYP7-group component (2); Vesicle trafficking > multi-pathway trafficking regulation > target membrane fusion > SNARE membrane fusion complexes > Qc-type SNARE components > Bs14-group component (2); Vesicle trafficking > multi-pathway trafficking regulation > target membrane fusion > SNARE membrane fusion complexes > Qc-type SNARE components > SFT12-group component (2)
